Glycolysis in Candidatus Velamenicoccus archaeovorus

Class: Carbohydrate degradation. Proteins placed by automatic annotation (unreviewed entries).

Sub-pathway: D-glyceraldehyde 3-phosphate and glycerone phosphate from D-glucose
Step 2 of 4: glucose-6-phosphate isomerase (EC 5.3.1.9). Genes: pgi (BU251_06840, A0A410P5M1)
  alpha-D-glucose 6-phosphate = beta-D-fructose 6-phosphate [RHEA:11816]
Step 3 of 4: diphosphate--fructose-6-phosphate 1-phosphotransferase (EC 2.7.1.90). Genes: pfp (BU251_03785, A0A410P467)
  beta-D-fructose 6-phosphate + diphosphate = beta-D-fructose 1,6-bisphosphate + phosphate + H(+) [RHEA:13613]
Step 3 of 4: 6-phosphofructokinase (EC 2.7.1.11). Genes: pfkA (BU251_00905, A0A410P6Y8)
  beta-D-fructose 6-phosphate + ATP = beta-D-fructose 1,6-bisphosphate + ADP + H(+) [RHEA:16109]

Sub-pathway: D-glyceraldehyde 3-phosphate from glycerone phosphate
Step 1 of 1: triose-phosphate isomerase (EC 5.3.1.1). Genes: tpiA (BU251_04060, A0A410P4F6)
  D-glyceraldehyde 3-phosphate = dihydroxyacetone phosphate [RHEA:18585]

Sub-pathway: pyruvate from D-glyceraldehyde 3-phosphate
Step 2 of 5: phosphoglycerate kinase (EC 2.7.2.3). Genes: pgk (BU251_04065, A0A410P4B6)
  (2R)-3-phosphoglycerate + ATP = (2R)-3-phospho-glyceroyl phosphate + ADP [RHEA:14801]
Step 4 of 5: phosphopyruvate hydratase (EC 4.2.1.11). Genes: eno (BU251_07525, A0A410P5V7)
  (2R)-2-phosphoglycerate = phosphoenolpyruvate + H2O [RHEA:10164]
Step 5 of 5: pyruvate kinase (EC 2.7.1.40). Genes: BU251_01215 (A0A410P2S9)
  pyruvate + ATP = phosphoenolpyruvate + ADP + H(+) [RHEA:18157]
